Pathway: Glutathione metabolism - Nasibacterium caprae ZY210820
KEGG pathway ncap00480
Organism: Nasibacterium caprae ZY210820
Projected from a reference pathway through KEGG orthologs, so not all of it need apply to this organism.
Only part of this genome's gene assignments is listed here.
Class: Metabolism > Metabolism of other amino acids

Reactions
L-Glutamate => gamma-L-Glutamyl-L-cysteine. ATP + L-Glutamate + L-Cysteine <=> ADP + Orthophosphate + gamma-L-Glutamyl-L-cysteine (R00894, EC 6.3.2.2). Catalysed by glutamate---cysteine ligase: gshA (LU301_10835).
NADPH + Glutathione disulfide => NADP+ + Glutathione. 2 Glutathione + NADP+ <=> Glutathione disulfide + NADPH + H+ (R00115, EC 1.8.1.7). Catalysed by glutathione reductase (NADPH): gorA (LU301_05640).
